One subsystem of EMBL GEMs Microbulbifer agarilyticus GP101, a genome-scale metabolic model of Microbulbifer agarilyticus GP101: 6 reactions and 4 genes.
The model file names no subsystems; reactions are grouped by the subsystem or pathway that their identifiers have in BiGG, VMH, KEGG or MetaCyc, so a group may be only a fragment of its pathway.

1. Dihydroxy acid dehydratase  2 3 dihydroxy 3 methylpentanoate
   (R)-2,3-Dihydroxy-3-methylpentanoate → H2O + R 2 Oxo 3 methylpentanoate  (cytosol)
   Genes: WP_077399351.1

2. Isoleucine dehydrogenase, EC 1.4.1.20, 1.4.1.9
   H2O + L-Isoleucine + Nicotinamide adenine dinucleotide ⇌ H+ + Nicotinamide adenine dinucleotide - reduced + Ammonium + R 2 Oxo 3 methylpentanoate  (cytosol)
   Genes: WP_077404417.1

3. Histidinol phosphate transaminase, EC 2.6.1.9
   L-Glutamate + 3-(Imidazol-4-yl)-2-oxopropyl phosphate → 2-Oxoglutarate + H+ + L-Histidinol phosphate  (cytosol)
   Genes: WP_077407246.1

4. O succinylhomoserine lyase  methanethiol, EC 4.2.99.9
   O-Succinyl-L-homoserine + Methanethiol → H+ + L-Methionine + Succinate  (cytosol)

5. L methionine S oxide reductase  H2O2
   Hydrogen peroxide + L-Methionine → H2O + L Methionine S oxide  (cytosol)
   Genes: WP_077401048.1

6. L methionine S oxide reductase  trdrd, EC 1.8.4.13, 1.8.4.14
   Reduced thioredoxin + L Methionine S oxide → H2O + L-Methionine + Oxidized thioredoxin  (cytosol)
   Genes: WP_077401048.1

Genes: WP_077399351.1, WP_077407246.1, WP_077404417.1, WP_077401048.1

Subsystem: Amino acids and related molecules